Target: Paqr3
Organism: Mus musculus (translated from human by orthology)
Identifier: Q6TCG8
Protein name: Progestin and adipoQ receptor family member 3

Regulation collected from pathway and interaction resources:
1. Prkaa1 (5'-AMP-activated protein kinase catalytic subunit alpha-1) acts on Paqr3 [PhosphoSite; PMID 26834238]
2. Signalling regulators without a cited paper, each activates Paqr3: Cyp11a1 [HPMR, Wang]
3. Phosphorylation at Thr32 by Prkag2 [PhosphoSite, SIGNOR; PMID 26834238]; Prkag1 [PhosphoSite, SIGNOR; PMID 26834238]; Prkag3 [PhosphoSite, SIGNOR; PMID 26834238]; Prkaa1 [PhosphoSite, SIGNOR; PMID 26834238]; Prkab1 [PhosphoSite, SIGNOR; PMID 26834238]; Prkab2 [PhosphoSite, SIGNOR; PMID 26834238]; Prkaa2 [PhosphoSite, SIGNOR; PMID 26834238]